Protein lipoylation via exogenous pathway in Alcaligenes pakistanensis

Class: Protein modification. Proteins placed by automatic annotation (unreviewed entries).

Other members. Genes: GCM10010096_05180 (A0A8H9IF73)
